7-cyano-7-deazaguanine biosynthesis in Mucilaginibacter aquatilis

Class: Purine metabolism. Proteins placed by automatic annotation (unreviewed entries).

Member: 6-carboxytetrahydropterin synthase (EC 4.1.2.50). Genes: GO816_14055 (A0A6I4IAQ4)
  7,8-dihydroneopterin 3'-triphosphate + H2O = 6-carboxy-5,6,7,8-tetrahydropterin + triphosphate + acetaldehyde + 2 H(+) [RHEA:27966]
Member: 7-carboxy-7-deazaguanine synthase (EC 4.3.99.3). Genes: queE (GO816_12570, A0A6I4IR05)
  6-carboxy-5,6,7,8-tetrahydropterin + H(+) = 7-carboxy-7-carbaguanine + NH4(+) [RHEA:27974]
